# Inositol phosphate metabolism - Chitinimonas koreensis
KEGG pathway cks00562
Organism: Chitinimonas koreensis (Prokaryotes > Bacteria > Betaproteobacteria > Chitinimonas)
The steps and any description are KEGG's general ones. This genome's genes are matched to them by orthology.
Class: Metabolism > Carbohydrate metabolism

## Reactions
* 1D-myo-Inositol 3-phosphate => myo-Inositol. 1D-myo-Inositol 3-phosphate + H2O <=> myo-Inositol + Orthophosphate (R01187, EC 3.1.3.25). Catalysed by myo-inositol-1(or 4)-monophosphatase: H9L41_09180, H9L41_22470.
* Inositol 1-phosphate => myo-Inositol. Inositol 1-phosphate + H2O <=> myo-Inositol + Orthophosphate (R01185, EC 3.1.3.25). Catalysed by myo-inositol-1(or 4)-monophosphatase: H9L41_09180, H9L41_22470.
* 3-Oxopropanoate => Acetyl-CoA. 3-Oxopropanoate + CoA + NAD+ <=> Acetyl-CoA + CO2 + NADH + H+ (R00705, EC 1.2.1.18, 1.2.1.27). Catalysed by malonate-semialdehyde dehydrogenase (acetylating) / methylmalonate-semialdehyde dehydrogenase: H9L41_04640, H9L41_07010.
* 3-Oxopropanoate => Acetyl-CoA. 3-Oxopropanoate + CoA + NADP+ <=> Acetyl-CoA + CO2 + NADPH + H+ (R00706, EC 1.2.1.18). Catalysed by malonate-semialdehyde dehydrogenase (acetylating) / methylmalonate-semialdehyde dehydrogenase: H9L41_04640, H9L41_07010.
* Glycerone phosphate => D-Glyceraldehyde 3-phosphate. D-Glyceraldehyde 3-phosphate <=> Glycerone phosphate (R01015, EC 5.3.1.1). Catalysed by triosephosphate isomerase (TIM): H9L41_04185, H9L41_07445.
* myo-Inositol 4-phosphate => myo-Inositol. myo-Inositol 4-phosphate + H2O <=> myo-Inositol + Orthophosphate (R01186, EC 3.1.3.25). Catalysed by myo-inositol-1(or 4)-monophosphatase: H9L41_09180, H9L41_22470.
* Phytic acid => D-myo-Inositol 1,2,4,5,6-pentakisphosphate. Phytic acid + H2O <=> D-myo-Inositol 1,2,4,5,6-pentakisphosphate + Orthophosphate (R03371, EC 3.1.3.8). Catalysed by 3-phytase: H9L41_09120.
